L-lysine degradation via saccharopine pathway in Lutibacter oceani

Class: Amino-acid degradation. Proteins placed by automatic annotation (unreviewed entries).

Sub-pathway: glutaryl-CoA from L-lysine
Step 6 of 6: dihydrolipoyllysine-residue succinyltransferase (EC 2.3.1.61). Genes: BX611_0583 (A0A3D9S0D6)
  N(6)-[(R)-dihydrolipoyl]-L-lysyl-[protein] + succinyl-CoA = N(6)-[(R)-S(8)-succinyldihydrolipoyl]-L-lysyl-[protein] + CoA [RHEA:15213]
